Alanine, aspartate and glutamate metabolism - Streptococcus suivaginalis
KEGG pathway ssuv00250
Organism: Streptococcus suivaginalis (Prokaryotes > Bacteria > Bacilli > Streptococcus)
Derived from the reference map by orthology, which does not show that the pathway is active here.
Only part of this genome's gene assignments is listed here.
Class: Metabolism > Amino acid metabolism

Reactions
* L-Glutamate <=> Ammonia + 2-Oxoglutarate. L-Glutamate + NADP+ + H2O <=> 2-Oxoglutarate + Ammonia + NADPH + H+ (R00248, EC 1.4.1.4). Catalysed by glutamate dehydrogenase (NADP+): gdhA (PXH68_01115).
* L-Glutamate => L-Glutamine. ATP + L-Glutamate + Ammonia <=> ADP + Orthophosphate + L-Glutamine (R00253, EC 6.3.1.2). Catalysed by glutamine synthetase: glnA (PXH68_00780).
* L-Glutamine => Ammonia + L-Glutamate. L-Glutamine + H2O <=> L-Glutamate + Ammonia (R00256, EC 6.3.5.5). Catalysed by carbamoyl-phosphate synthase large subunit: carB (PXH68_04240).
* L-Glutamine => Carbamoyl phosphate. 2 ATP + L-Glutamine + HCO3- + H2O <=> 2 ADP + Orthophosphate + L-Glutamate + Carbamoyl phosphate (R00575, EC 6.3.5.5). Catalysed by carbamoyl-phosphate synthase large subunit: carB.
* L-Glutamine => D-Glucosamine 6-phosphate. L-Glutamine + D-Fructose 6-phosphate <=> L-Glutamate + D-Glucosamine 6-phosphate (R00768, EC 2.6.1.16). Catalysed by glutamine---fructose-6-phosphate transaminase (isomerizing): glmS (PXH68_03585).
* L-Glutamine => 5-Phosphoribosylamine. 5-Phosphoribosylamine + Diphosphate + L-Glutamate <=> L-Glutamine + 5-Phospho-alpha-D-ribose 1-diphosphate + H2O (R01072, EC 2.4.2.14). Catalysed by amidophosphoribosyltransferase: purF (PXH68_00235).
* L-Aspartate => L-Asparagine. ATP + L-Aspartate + Ammonia <=> AMP + Diphosphate + L-Asparagine (R00483, EC 6.3.1.1). Catalysed by aspartate--ammonia ligase: asnA (PXH68_02275).
* N6-(1,2-Dicarboxyethyl)-AMP => Fumarate. N6-(1,2-Dicarboxyethyl)-AMP <=> Fumarate + AMP (R01083, EC 4.3.2.2). Catalysed by adenylosuccinate lyase: purB (PXH68_00300).
* N-(L-Arginino)succinate => Fumarate. N-(L-Arginino)succinate <=> Fumarate + L-Arginine (R01086, EC 4.3.2.1). Catalysed by argininosuccinate lyase: argH (PXH68_08730).
